MapMan bin: Multi-process regulation > calcium-dependent signalling > SnRK2-interacting calcium sensor activities > SCS-clade calcium sensor
Species: Physcomitrium patens
Database: MapMan bin assignment (PLAZA 5.0)
Identifier: 27.7.3.1
Parent bin: Multi-process regulation > calcium-dependent signalling > SnRK2-interacting calcium sensor activities

Genes assigned to this bin (1):
- LOC112282653 (uncharacterized LOC112282653)
